UMP biosynthesis via salvage pathway in Cellulomonas denverensis

Class: Pyrimidine metabolism. Proteins placed by automatic annotation (unreviewed entries).

Sub-pathway: UMP from uracil
Step 1 of 1: uracil phosphoribosyltransferase (EC 2.4.2.9). Genes: upp (HGA03_12535, A0A7X6KWF8)
  UMP + diphosphate = 5-phospho-alpha-D-ribose 1-diphosphate + uracil [RHEA:13017]
